Organism: Vibrio aquaticus. Proteins placed by automatic annotation (unreviewed entries).

Sub-pathway: UDP from UMP (UMPK route)
Step 1 of 1: UMP kinase (EC 2.7.4.22). Genes: pyrH (EJ063_10055, A0A432CZ44)
  UMP + ATP = UDP + ADP [RHEA:24400]

Sub-pathway: CTP from UDP
Step 2 of 2: CTP synthase (glutamine hydrolyzing) (EC 6.3.4.2). Genes: pyrG (EJ063_09235, A0A3S0PP07)
  UTP + L-glutamine + ATP + H2O = CTP + L-glutamate + ADP + phosphate + 2 H(+) [RHEA:26426]
  UTP + NH4(+) + ATP = CTP + ADP + phosphate + 2 H(+) [RHEA:16597]
  L-glutamine + H2O = L-glutamate + NH4(+) [RHEA:15889]

Pathway: CTP biosynthesis via de novo pathway (pyrimidine metabolism) in Vibrio aquaticus.
